Carbohydrate-active enzymes of one genome, by CAZy family (locus or protein name [GenBank protein]).
Glycoside Hydrolases (GH) in 53 proteins; GlycosylTransferases (GT) in 46 proteins; Carbohydrate Esterases (CE) in 1 proteins; Auxiliary Activitys (AA) in 1 proteins; Carbohydrate-Binding Modules (CBM) in 13 proteins

GH1 (10): C7M36_01582 (Bgla_2) (fragment) [QHM37307.1]; C7M36_01284 (Bglh_3) [QHM37013.1]; C7M36_01902 (Bgla_5) [QHM37623.1]; C7M36_00816 (Bgla_1) [QHM36546.1]; C7M36_01707 (BglC) [QHM37432.1]; C7M36_01901 (Bgla_4) [QHM37622.1]; C7M36_01584 (Bgla_3) (fragment) [QHM37309.1]; C7M36_01280 (Bglh_1) [QHM37009.1]; C7M36_01281 (Bglh_2) [QHM37010.1]; C7M36_03106 (Bglh_4) [QHM38792.1]
GH2 (1): C7M36_01311 (LacL) [QHM37040.1]
GH13 (7): C7M36_01173 (ApU) [QHM36902.1]; C7M36_01026 (Mall_2) [QHM36756.1]; C7M36_00960 (TreA) [QHM36690.1]; C7M36_01023 (Mall_1) [QHM36753.1]; C7M36_01039 (AmyB) [QHM36769.1]; C7M36_01519 (Mall_4) [QHM37244.1]; C7M36_01044 (Mall_3) [QHM36774.1]
GH23 (1): C7M36_02538 [QHM38226.1]
GH25 (5): C7M36_01622 (Lyc_1) [QHM37347.1]; C7M36_01871 [QHM37596.1]; C7M36_00240 (AcM) [QHM35989.1]; C7M36_03136 (Lyc_2) [QHM38819.1]; C7M36_02810 [QHM38497.1]
GH25+CBM50 (2): C7M36_02546 [QHM38234.1]; C7M36_02202 [QHM37917.1]
GH31 (1): C7M36_01274 [QHM37003.1]
GH32 (1): C7M36_01028 (ScrB) [QHM36758.1]
GH36 (3): C7M36_01326 (Agask_3) [QHM37055.1]; C7M36_01309 (Agask_2) [QHM37038.1]; C7M36_01030 (Agask_1) [QHM36760.1]
GH38 (1): C7M36_01509 (MngB) [QHM37234.1]
GH42 (2): C7M36_01328 (GanA) (fragment) [QHM37057.1]; C7M36_01327 (BglY) (fragment) [QHM37056.1]
GH65 (4): C7M36_01277 (Trep_2) [QHM37006.1]; C7M36_02843 (Malp_2) [QHM38530.1]; C7M36_01169 (TrepP) [QHM36898.1]; C7M36_01037 (Malp_1) [QHM36767.1]
GH73 (2): C7M36_00257 (Lytg_1) [QHM36006.1]; C7M36_02017 (Lytg_2) [QHM37738.1]
GH78 (3): C7M36_02920 [QHM38607.1]; C7M36_01320 [QHM37049.1]; C7M36_01322 [QHM37051.1]
GH85 (1): C7M36_01035 [QHM36765.1]
GH170 (3): C7M36_01911 [QHM37632.1]; C7M36_01285 [QHM37014.1]; C7M36_00973 (fragment) [QHM36703.1]
GHnc (1): C7M36_02192 [QHM37907.1]
GT2 (14): C7M36_01897 (Epsh_1) [QHM37618.1]; C7M36_00180 (Glft2) [QHM35930.1]; C7M36_00213 (Icaa_1) [QHM35963.1]; C7M36_02475 (WbnJ) [QHM38165.1]; C7M36_02757 [QHM38444.1]; C7M36_03085 (YkoT) [QHM38771.1]; C7M36_02555 [QHM38242.1]; C7M36_02813 (Epsh_2) [QHM38500.1]; C7M36_03029 (Pgac_2) [QHM38715.1]; C7M36_00198 (EpsE) [QHM35948.1]; C7M36_01958 (Icaa_2) [QHM37679.1]; C7M36_00181 (RfbV) [QHM35931.1]; C7M36_03231 (EpsJ) [QHM38914.1]; C7M36_02438 (Pgac_1) [QHM38128.1]
GT4 (17): C7M36_02003 (PglH) [QHM37724.1]; C7M36_02472 (Wbnh_2) [QHM38162.1]; C7M36_00092 (Tage_2) (fragment) [QHM35858.1]; C7M36_00201 (Wbnh_1) [QHM35951.1]; C7M36_00954 (Tagf_1) [QHM36684.1]; C7M36_00130 (CpoA) [QHM35880.1]; C7M36_02127 (Tage_3) [QHM37847.1]; C7M36_01848 (Gtf1_4) [QHM37573.1]; C7M36_00131 [QHM35881.1]; C7M36_01847 (Gtf1_3) [QHM37572.1]; C7M36_02473 (EpsF) [QHM38163.1]; C7M36_00200 [QHM35950.1]; C7M36_00215 (EpsD) [QHM35965.1]; C7M36_00084 (Gtf1_1) [QHM35850.1]; C7M36_03235 [QHM38918.1]; C7M36_00085 (Tage_1) [QHM35851.1]; C7M36_00093 (Gtf1_2) (fragment) [QHM35859.1]
GT5 (1): C7M36_01175 (GlgA) [QHM36904.1]
GT26 (1): C7M36_00707 (TagA) [QHM36446.1]
GT28 (1): C7M36_02396 (MurG) [QHM38086.1]
GT35 (1): C7M36_01174 (GlgP) [QHM36903.1]
GT51 (2): C7M36_03097 (PbpF) [QHM38783.1]; C7M36_02823 (PonA) [QHM38510.1]
GT111 (2): C7M36_00216 [QHM35966.1]; C7M36_00174 [QHM35924.1]
GT119 (3): C7M36_02440 (FtsW) [QHM38130.1]; C7M36_02238 (Roda_1) [QHM37953.1]; C7M36_02550 (Roda_2) [QHM38237.1]
GT122 (1): C7M36_03232 (EpsG) [QHM38915.1]
GT125 (1): C7M36_00177 [QHM35927.1]
GT127 (1): C7M36_00217 [QHM35967.1]
GTnc (1): C7M36_03233 [QHM38916.1]
CE9 (1): C7M36_00709 (NagA) [QHM36448.1]
AA10 (1): C7M36_02871 (GbpA) [QHM38558.1]
CBM34+GH13 (1): C7M36_01920 (BbmA) [QHM37641.1]
CBM48+GH13 (1): C7M36_01178 (GlgB) [QHM36907.1]
CBM50 (5): C7M36_01845 (LytN) [QHM37570.1]; C7M36_00923 (Iap_2) [QHM36653.1]; C7M36_01362 (Ykfc_1) [QHM37090.1]; C7M36_02713 [QHM38400.1]; C7M36_03294 (LytN) [QHM38977.1]
CBM50+CBM50 (1): C7M36_02421 (LytE) [QHM38111.1]
CBM50+GHnc (3): C7M36_01704 (Isaa_3) [QHM37429.1]; C7M36_00924 (Isaa_1) [QHM36654.1]; C7M36_01703 (Isaa_2) [QHM37428.1]

This is Lactiplantibacillus plantarum SRCM101167.